Transport in Erythrobacter citreus LAMA 915
Subsystem of EMBL GEMs Erythrobacter citreus LAMA 915, a genome-scale metabolic model of Erythrobacter citreus LAMA 915. It holds 35 reactions and 17 genes.
The model file names no subsystems; reactions are grouped by the subsystem or pathway that their identifiers have in BiGG, VMH, KEGG or MetaCyc, so a group may be only a fragment of its pathway.

1. 2 Phosphoglycolate transport inout via proton symport
   H+ [extracellular space] + 2-Phosphoglycolate [extracellular space] ⇌ 2-Phosphoglycolate [cytosol] + H+ [cytosol]

2. L arabinitol transport via passive diffusion
   L Arabinitol [extracellular space] ⇌ L Arabinitol [cytosol]

3. Adenosine transport in via proton symport
   Adenosine [extracellular space] + H+ [extracellular space] → Adenosine [cytosol] + H+ [cytosol]
   Genes: WP_050599716.1

4. Cadminum transport out via antiport
   Cadmium [cytosol] + H+ [extracellular space] + Potassium [extracellular space] → H+ [cytosol] + Potassium [cytosol] + Cadmium [extracellular space]
   Genes: WP_050600834.1

5. Citrate transport in via Ni complex
   Citrate [extracellular space] + H+ [extracellular space] + Nickel [extracellular space] → Citrate [cytosol] + H+ [cytosol] + Nickel [cytosol]

6. Citrate transport in via Co complex
   Citrate [extracellular space] + Co2+ [extracellular space] + H+ [extracellular space] → Citrate [cytosol] + Co2+ [cytosol] + H+ [cytosol]

7. L cystine transport via ABC system
   ATP [cytosol] + H2O [cytosol] + L-Cystathionine [extracellular space] → ADP [cytosol] + L-Cystathionine [cytosol] + H+ [cytosol] + Phosphate [cytosol]

8. Cytidine transport in via proton symport
   Cytidine [extracellular space] + H+ [extracellular space] → Cytidine [cytosol] + H+ [cytosol]
   Genes: WP_050599716.1

9. Diacetyl transport out via proton antiport
   H+ [extracellular space] + Diacetyl [cytosol] → H+ [cytosol] + Diacetyl [extracellular space]

10. D-alanine transport via proton symport
   D-Alanine [extracellular space] + H+ [extracellular space] ⇌ D-Alanine [cytosol] + H+ [cytosol]
   Genes: QOZ97_RS07950 [WP_050600916_1]

11. D-serine transport via proton symport
   H+ [extracellular space] + D-Serine [extracellular space] ⇌ H+ [cytosol] + D-Serine [cytosol]
   Genes: QOZ97_RS07950 [WP_050600916_1]

12. Folate transport via proton simport
   H+ [extracellular space] + Folate [extracellular space] ⇌ H+ [cytosol] + Folate [cytosol]

13. Fumarate reversible transport via symport
   Fumarate [extracellular space] + H+ [extracellular space] ⇌ Fumarate [cytosol] + H+ [cytosol]
   Genes: WP_050599746.1

14. D galactose transport in via proton symport
   D-Galactose [extracellular space] + H+ [extracellular space] → D-Galactose [cytosol] + H+ [cytosol]
   Genes: WP_083437273.1

15. L glutamate transport via proton symport  reversible
   L-Glutamate [extracellular space] + H+ [extracellular space] ⇌ L-Glutamate [cytosol] + H+ [cytosol]
   Genes: WP_050599746.1

16. Na+/glutamate symport
   L-Glutamate [extracellular space] + Sodium [extracellular space] → L-Glutamate [cytosol] + Sodium [cytosol]
   Genes: WP_050599746.1

17. Glycine betaine transport via proton symport, reversible
   Glycine betaine [extracellular space] + H+ [extracellular space] ⇌ Glycine betaine [cytosol] + H+ [cytosol]
   Genes: QOZ97_RS07610 [WP_050600858_1]

18. Hexadecanoate transport via proton symport
   H+ [periplasm] + Hexadecanoate (n-C16:0) [periplasm] → H+ [cytosol] + Hexadecanoate (n-C16:0) [cytosol]
   Genes: WP_050599898.1

19. Potassium transport via uniport (facilitated diffusion)
   Potassium [extracellular space] → Potassium [cytosol]
   Genes: WP_083437283.1

20. L malate reversible transport via proton symport
   H+ [extracellular space] + L-Malate [extracellular space] ⇌ H+ [cytosol] + L-Malate [cytosol]
   Genes: WP_050599746.1

21. Magnesium transport in/out via permease (no H+)
   Magnesium [extracellular space] → Magnesium [cytosol]
   Genes: WP_050600306.1

22. Manganese transport in via proton symport
   H+ [extracellular space] + Mn2+ [extracellular space] → H+ [cytosol] + Mn2+ [cytosol]
   Genes: WP_050601676.1

23. Sodium proton antiporter (H:NA is 2)
   Sodium [cytosol] + 2 H+ [extracellular space] → 2 H+ [cytosol] + Sodium [extracellular space]
   Genes: WP_050599186.1

24. Ammonia ireversible transport (periplasm)
   H+ [periplasm] + Ammonium [periplasm] → H+ [cytosol] + Ammonium [cytosol]
   Genes: QOZ97_RS10950 [WP_050601370_1]

25. O-antigen unit (O5) translocase
   H+ [periplasm] + Undecaprenyl diphosphate galactose-rhamnose-mannose-abequose-acetyl [cytosol] → H+ [cytosol] + Undecaprenyl diphosphate galactose-rhamnose-mannose-abequose-acetyl [periplasm]

26. O-antigen unit (O5) translocase
   Undecaprenyl diphosphate galactose-rhamnose-mannose-abequose-acetyl [periplasm] → Undecaprenyl diphosphate galactose-rhamnose-mannose-abequose-acetyl [extracellular space]

27. Pdima translocase
   Phthiocerol dimycocerosate A (Mtb) [cytosol] → Phthiocerol dimycocerosate A (Mtb) [extracellular space]

28. Phosphate transport via ABC system, EC 3.6.3.27
   ATP [cytosol] + H2O [cytosol] + Phosphate [extracellular space] → ADP [cytosol] + H+ [cytosol] + 2 Phosphate [cytosol]
   Genes: WP_082835748.1

29. Sulfate transport in via proton symport
   H+ [extracellular space] + Sulfate [extracellular space] → H+ [cytosol] + Sulfate [cytosol]
   Genes: WP_050599214.1 or WP_083437284.1

30. Sulfur diffusion
   Sulfur [extracellular space] ⇌ Sulfur [cytosol]
   Genes: none (spontaneous)

31. Thymidine transport in via proton symport
   H+ [extracellular space] + Thymidine [extracellular space] → H+ [cytosol] + Thymidine [cytosol]
   Genes: WP_050599716.1

32. Thymine transport inout via proton symport
   H+ [extracellular space] + Thymine [extracellular space] ⇌ H+ [cytosol] + Thymine [cytosol]

33. Zinc transport out via antiport
   Zinc [cytosol] + H+ [extracellular space] + Potassium [extracellular space] → H+ [cytosol] + Potassium [cytosol] + Zinc [extracellular space]
   Genes: WP_050600834.1

34. Copper transport via ABC system, EC 3.6.3.4
   ATP [cytosol] + H2O [cytosol] + Cu2+ [extracellular space] → ADP [cytosol] + Cu2+ [cytosol] + H+ [cytosol] + Phosphate [cytosol]
   Genes: WP_050601276.1

35. Copper export via ATPase, EC 3.6.3.4
   ATP [cytosol] + Cu2+ [cytosol] + H2O [cytosol] → ADP [cytosol] + H+ [cytosol] + Phosphate [cytosol] + Cu2+ [extracellular space]
   Genes: WP_050600425.1 or WP_050601276.1

Genes: WP_050599716.1, WP_050600834.1, WP_050601276.1, WP_050600425.1, QOZ97_RS07950, WP_050599746.1, WP_083437273.1, QOZ97_RS07610, WP_050599898.1, WP_083437283.1, WP_050600306.1, WP_050601676.1, WP_050599186.1, QOZ97_RS10950, WP_082835748.1, WP_050599214.1, WP_083437284.1